Alanine and Aspartate Metabolism in Kiloniella laminariae DSM 19542
Subsystem of EMBL GEMs Kiloniella laminariae DSM 19542, a genome-scale metabolic model of Kiloniella laminariae DSM 19542. It holds 6 reactions and 14 genes.
The model file names no subsystems; reactions are grouped by the subsystem or pathway that their identifiers have in BiGG, VMH, KEGG or MetaCyc, so a group may be only a fragment of its pathway.

1. Alanine racemase (ALAR), EC 5.1.1.1
   L-Alanine ⇌ D-Alanine  (cytosol)
   Genes: WP_020593436.1

2. L-alanine transaminase (ALATA_L), EC 2.6.1.2
   2-Oxoglutarate + L-Alanine ⇌ L-Glutamate + Pyruvate  (cytosol)
   Genes: WP_020592798.1 or WP_020593261.1

3. Aspartate transaminase (ASPTA), EC 2.6.1.1
   2-Oxoglutarate + L-Aspartate ⇌ L-Glutamate + Oxaloacetate  (cytosol)
   Genes: WP_020591129.1 or WP_020592101.1 or WP_020592511.1 or WP_020592733.1 or WP_020593417.1 or WP_020593847.1 or WP_020593861.1

4. E L-alanine-alpha-keto acid aminotransferase (ASPTA6), EC 2.6.1.12
   L-Alanine + Oxaloacetate ⇌ L-Aspartate + Pyruvate  (cytosol)
   Genes: WP_020593029.1

5. Asparagine synthase (glutamine-hydrolysing) (ASNS1), EC 6.3.5.4
   L-Aspartate + ATP + L-Glutamine + H2O → AMP + L-Asparagine + L-Glutamate + H+ + Diphosphate  (cytosol)
   Genes: WP_020592881.1 or WP_020592919.1

6. L-aspartate oxidase (ASPO1), EC 1.4.3.2
   L-Aspartate + H2O + O2 → Hydrogen peroxide + Ammonium + Oxaloacetate  (cytosol)
   Genes: WP_020594583.1